S-adenosyl-L-methionine biosynthesis in Haloferax prahovense DSM 18310

Class: Amino-acid biosynthesis. Proteins placed by automatic annotation (unreviewed entries).

Sub-pathway: S-adenosyl-L-methionine from L-methionine
Step 1 of 1: methionine adenosyltransferase (EC 2.5.1.6). Genes: mat (C457_08504, M0GG18)
  L-methionine + ATP + H2O = S-adenosyl-L-methionine + phosphate + diphosphate [RHEA:21080]
